Organism: Carpinus fangiana
Source: MapMan bin assignment (PLAZA 5.0)

Genes assigned to this bin (2):
- Cfa019652
- Cfa023117

MapMan bin: Protein homeostasis > ubiquitin-proteasome system > membrane-associated protein degradation > ER-associated protein degradation (ERAD) > HRD1 E3 ubiquitin ligase complex > adaptor protein component HRD3
Identifier: 19.2.4.2.1.3
Parent bin: Protein homeostasis > ubiquitin-proteasome system > membrane-associated protein degradation > ER-associated protein degradation (ERAD) > HRD1 E3 ubiquitin ligase complex
